Organism: Carica papaya
Source: MapMan bin assignment (PLAZA 5.0)

Ribitol kinase (1):
Cpa.g.sc95.65

Hydrolase (2):
Cpa.g.sc123.9, Cpa.g.sc32.161

Synthetase (1):
Cpa.g.sc60.91

Pyrophosphatase (1):
Cpa.g.sc85.50

Monofunctional GTP cyclohydrolase II (1):
Cpa.g.sc252.19

Bifunctional GTP cyclohydrolase II (RibA) and DHBP synthase (1):
Cpa.g.sc55.69

Pyrimidine deaminase (1):
Cpa.g.c27491.2

Pyrimidine reductase (2):
Cpa.g.sc39.15, Cpa.g.sc2508.1

Pyrimidine phosphatase (1):
Cpa.g.sc74.45

Lumazine synthase (1):
Cpa.g.sc9.245

Riboflavin synthase (2):
Cpa.g.sc34.159, Cpa.g.sc34.160

Riboflavin kinase (1):
Cpa.g.sc27.119

MapMan bin: Coenzyme metabolism > FMN/FAD biosynthesis
Identifier: 7.10
Parent bin: Coenzyme metabolism
Child terms with annotated genes: Coenzyme metabolism > FMN/FAD biosynthesis > ribitol kinase (1); Coenzyme metabolism > FMN/FAD biosynthesis > FMN hydrolase (2); Coenzyme metabolism > FMN/FAD biosynthesis > FAD synthetase (RibF) (1); Coenzyme metabolism > FMN/FAD biosynthesis > FAD pyrophosphatase (1); Coenzyme metabolism > FMN/FAD biosynthesis > monofunctional GTP cyclohydrolase II (RibA) (1); Coenzyme metabolism > FMN/FAD biosynthesis > bifunctional GTP cyclohydrolase II (RibA) and DHBP synthase (RibB) (1); Coenzyme metabolism > FMN/FAD biosynthesis > pyrimidine deaminase (PyrD) (1); Coenzyme metabolism > FMN/FAD biosynthesis > pyrimidine reductase (PyrR) (2); Coenzyme metabolism > FMN/FAD biosynthesis > pyrimidine phosphatase (PyrP) (1); Coenzyme metabolism > FMN/FAD biosynthesis > lumazine synthase (RibE) (1); Coenzyme metabolism > FMN/FAD biosynthesis > riboflavin synthase (RibC) (2); Coenzyme metabolism > FMN/FAD biosynthesis > riboflavin kinase (1)
